One subsystem of Gut microbiome atlas model msp_0548, a genome-scale metabolic model of unclassified Lachnospiraceae (metagenomic species pangenome msp_0548): 3 reactions.
The model file names no subsystems; reactions are grouped by the subsystem or pathway that their identifiers have in BiGG, VMH, KEGG or MetaCyc, so a group may be only a fragment of its pathway.

1. L-Alanine racemase, EC 5.1.1.1
   L-Alanine <-> D-Alanine  (cytosol)

2. D-AlanineD-Alanine ligase (ADP-forming), EC 6.3.2.4
   ATP + 2 D-Alanine -> ADP + Phosphate + H+ + Ala-Ala  (cytosol)

3. D-Alanine:poly(ribitol phosphate) ligase (AMP-forming), EC 6.1.1.13
   ATP + D-Alanine + (Ribitol phosphate)n <-> PPi + AMP + O-D-Alanyl-poly(ribitol phosphate)  (cytosol)

Subsystem: D-Alanine metabolism